L-serine biosynthesis in Parasphingorhabdus halotolerans

Class: Amino-acid biosynthesis. Proteins placed by automatic annotation (unreviewed entries).

Sub-pathway: L-serine from 3-phospho-D-glycerate
Step 1 of 3: phosphoglycerate dehydrogenase (EC 1.1.1.95). Genes: HF685_09805 (A0A6H2DN26)
  (2R)-3-phosphoglycerate + NAD(+) = 3-phosphooxypyruvate + NADH + H(+) [RHEA:12641]
Step 2 of 3: phosphoserine transaminase (EC 2.6.1.52). Genes: HF685_09810 (A0A6H2DMX4)
  O-phospho-L-serine + 2-oxoglutarate = 3-phosphooxypyruvate + L-glutamate [RHEA:14329]
  4-(phosphooxy)-L-threonine + 2-oxoglutarate = (R)-3-hydroxy-2-oxo-4-phosphooxybutanoate + L-glutamate [RHEA:16573]
Step 3 of 3: phosphoserine phosphatase (EC 3.1.3.3). Genes: serB (HF685_02840, A0A6H2DJ06)
  O-phospho-L-serine + H2O = L-serine + phosphate [RHEA:21208]
  O-phospho-D-serine + H2O = D-serine + phosphate [RHEA:24873]
